L-histidine biosynthesis in Petrimonas mucosa

Class: Amino-acid biosynthesis. Proteins placed by automatic annotation (unreviewed entries).

Sub-pathway: L-histidine from 5-phospho-alpha-D-ribose 1-diphosphate
Step 1 of 9: ATP phosphoribosyltransferase (EC 2.4.2.17). Genes: hisG (ING2E5A_1603, A0A1G4G7D8)
  1-(5-phospho-beta-D-ribosyl)-ATP + diphosphate = 5-phospho-alpha-D-ribose 1-diphosphate + ATP [RHEA:18473]
Step 3 of 9: phosphoribosyl-AMP cyclohydrolase (EC 3.5.4.19); phosphoribosyl-ATP diphosphatase (EC 3.6.1.31). Genes: hisI (ING2E5A_1596, A0A1G4G799)
  1-(5-phospho-beta-D-ribosyl)-5'-AMP + H2O = 1-(5-phospho-beta-D-ribosyl)-5-[(5-phospho-beta-D-ribosylamino)methylideneamino]imidazole-4-carboxamide [RHEA:20049]
  1-(5-phospho-beta-D-ribosyl)-ATP + H2O = 1-(5-phospho-beta-D-ribosyl)-5'-AMP + diphosphate + H(+) [RHEA:22828]
Step 4 of 9: 1-(5-phosphoribosyl)-5-[(5-phosphoribosylamino)methylideneamino]imidazole-4-carboxamide isomerase (EC 5.3.1.16). Genes: hisA (ING2E5A_1598, A0A1G4G7A4)
  1-(5-phospho-beta-D-ribosyl)-5-[(5-phospho-beta-D-ribosylamino)methylideneamino]imidazole-4-carboxamide = 5-[(5-phospho-1-deoxy-D-ribulos-1-ylimino)methylamino]-1-(5-phospho-beta-D-ribosyl)imidazole-4-carboxamide [RHEA:15469]
Step 5 of 9: imidazole glycerol-phosphate synthase (EC 4.3.2.10). Genes: hisF (ING2E5A_1597, A0A1G4G7E2)
  5-[(5-phospho-1-deoxy-D-ribulos-1-ylimino)methylamino]-1-(5-phospho-beta-D-ribosyl)imidazole-4-carboxamide + L-glutamine = D-erythro-1-(imidazol-4-yl)glycerol 3-phosphate + 5-amino-1-(5-phospho-beta-D-ribosyl)imidazole-4-carboxamide + L-glutamate + H(+) [RHEA:24793]
Step 5 of 9: imidazole glycerol-phosphate synthase (EC 4.3.2.10); glutaminase (EC 3.5.1.2). Genes: hisH (ING2E5A_1599, A0A1G4G7A8)
  5-[(5-phospho-1-deoxy-D-ribulos-1-ylimino)methylamino]-1-(5-phospho-beta-D-ribosyl)imidazole-4-carboxamide + L-glutamine = D-erythro-1-(imidazol-4-yl)glycerol 3-phosphate + 5-amino-1-(5-phospho-beta-D-ribosyl)imidazole-4-carboxamide + L-glutamate + H(+) [RHEA:24793]
  L-glutamine + H2O = L-glutamate + NH4(+) [RHEA:15889]
Step 6 of 9: imidazoleglycerol-phosphate dehydratase (EC 4.2.1.19); histidinol-phosphatase (EC 3.1.3.15). Genes: hisB (ING2E5A_1600, A0A1G4G7A6)
  D-erythro-1-(imidazol-4-yl)glycerol 3-phosphate = 3-(imidazol-4-yl)-2-oxopropyl phosphate + H2O [RHEA:11040]
  L-histidinol phosphate + H2O = L-histidinol + phosphate [RHEA:14465]
Step 7 of 9: histidinol-phosphate transaminase (EC 2.6.1.9). Genes: hisC (ING2E5A_1601, A0A1G4G7C1)
  L-histidinol phosphate + 2-oxoglutarate = 3-(imidazol-4-yl)-2-oxopropyl phosphate + L-glutamate [RHEA:23744]
Step 9 of 9: histidinol dehydrogenase (EC 1.1.1.23). Genes: hisD (ING2E5A_1602, A0A1G4G7B0)
  L-histidinol + 2 NAD(+) + H2O = L-histidine + 2 NADH + 3 H(+) [RHEA:20641]
